Pathway: Biosynthesis of various other secondary metabolites - Streptomyces lunaelactis
KEGG pathway slk00997
Organism: Streptomyces lunaelactis (Prokaryotes > Bacteria > Actinomycetota > Streptomyces)
Projected from a reference pathway through KEGG orthologs, so not all of it need apply to this organism.
Class: Metabolism > Biosynthesis of other secondary metabolites

Grixazone biosynthesis, aspartate 4-semialdehyde => grixazone B (module M00905, complete in this genome)
Step 1: L-Aspartate 4-semialdehyde => 2-Amino-4,5-dihydroxy-6-oxo-7-(phosphooxy)heptanoate. 2-Amino-4,5-dihydroxy-6-oxo-7-(phosphooxy)heptanoate <=> Glycerone phosphate + L-Aspartate 4-semialdehyde (R10673, EC 4.1.2.56). Catalysed by 2-amino-4,5-dihydroxy-6-oxo-7-(phosphooxy)heptanoate synthase: SLUN_21415.
Step 2: 2-Amino-4,5-dihydroxy-6-oxo-7-(phosphooxy)heptanoate => 3-Amino-4-hydroxybenzoate. 2-Amino-4,5-dihydroxy-6-oxo-7-(phosphooxy)heptanoate <=> 3-Amino-4-hydroxybenzoate + Orthophosphate + 2 H2O (R10469, EC 4.1.99.20). Catalysed by 3-amino-4-hydroxybenzoic acid synthase: SLUN_21420.
Step 3: 3-Amino-4-hydroxybenzoate => Grixazone B. 2 3-Amino-4-hydroxybenzoate + Acetylcysteine + 2 Oxygen <=> Grixazone B + 4 H2O + CO2 (R10720, EC 1.10.3.15). Catalysed by grixazone synthase / o-aminophenol oxidase: SLUN_21385.

Further reactions
  Dimethylallyl diphosphate + Isopentenyl diphosphate <=> Diphosphate + Geranyl diphosphate (R01658, EC 2.5.1.1). Catalysed by geranylgeranyl diphosphate synthase, type I: SLUN_26610, SLUN_34170.
  Geranyl diphosphate + Isopentenyl diphosphate <=> Diphosphate + trans,trans-Farnesyl diphosphate (R02003, EC 2.5.1.10). Catalysed by geranylgeranyl diphosphate synthase, type I: SLUN_26610, SLUN_34170.
  trans,trans-Farnesyl diphosphate + Isopentenyl diphosphate <=> Diphosphate + Geranylgeranyl diphosphate (R02061, EC 2.5.1.29). Catalysed by geranylgeranyl diphosphate synthase, type I: SLUN_26610, SLUN_34170.
  L-Tyrosine => (2S)-3-(4-Hydroxyphenyl)-2-isocyanopropanoate. L-Tyrosine + D-Ribulose 5-phosphate <=> (2S)-3-(4-Hydroxyphenyl)-2-isocyanopropanoate + Hydroxyacetone + Formaldehyde + Orthophosphate + H2O (R12150, EC 4.1.99.24). Catalysed by L-tyrosine isonitrile synthase: SLUN_21725.

Modules complete in this genome
  Grixazone biosynthesis, aspartate 4-semialdehyde => grixazone B (M00905)
